Pathway: Phosphonate and phosphinate metabolism - Nitrobacter winogradskyi
KEGG pathway nwi00440
Organism: Nitrobacter winogradskyi (Prokaryotes > Bacteria > Alphaproteobacteria > Nitrobacter)
Projected from a reference pathway through KEGG orthologs, so not all of it need apply to this organism.
Only part of this genome's gene assignments is listed here.
Class: Metabolism > Metabolism of other amino acids

Natural products containing carbon-phosphorous bonds, so-called C-P compounds, are derivatives of phosphonate and phosphinate with substitution of alkyl group for hydrogen of phosphorus-hydrogen bonds. C-P compounds have been found in many organisms, but only protists and bacteria, mostly Actinobacteria, have biosynthetic capacity. A common reaction in the biosynthetic pathway is C-P bond forming reaction from phosphoenolpyruvate (PEP) to phosphonopyruvate (PnPy) catalyzed by PEP phosphomutase. 2-Aminoethylphosphonate (AEP) is the most abundant C-P compound in the natural world. AEP derivatives include phosphonoprotein, phosphonoglycan, and phosphonolipid. Other known C-P compounds are bioactive substances used in medicine (antibiotics) and agriculture (herbicide) such as fosfomycin, FR-33289, rhizocticin, and bialaphos.

## Reactions
  alpha-D-Ribose 1,2-cyclic phosphate 5-phosphate => D-Ribose 1,5-bisphosphate. alpha-D-Ribose 1,2-cyclic phosphate 5-phosphate + H2O <=> D-Ribose 1,5-bisphosphate (R10205, EC 3.1.4.55). Catalysed by phosphoribosyl 1,2-cyclic phosphate phosphodiesterase: Nwi_1460.
